158841.3 (emmamglass/ProbioticsAndWomensHealth): C5-Branched dibasic acid metabolism
Organism: Leminorella richardii
4 reactions and 7 genes.
The model file names no subsystems; reactions are grouped by the subsystem or pathway that their identifiers have in BiGG, VMH, KEGG or MetaCyc, so a group may be only a fragment of its pathway.
The model names genes by KEGG entries, such as frp:AX769_07395. These are probably homologs, not this organism's own genes.

1. cis-Aconitate carboxy-lyase, EC 4.1.1.6
   H+ + cis-Aconitate => Itaconate + CO2  (cytosol)
   Genes: frp:AX769_07395 or phs:C2L64_29605

2. Succinyl-CoA:citramalate CoA-transferase, EC 2.8.3.20, 2.8.3.7
   Succinyl-CoA + Itaconate <=> Itaconyl-CoA + Succinate  (cytosol)
   Genes: reu:Reut_B3541

3. Succinyl-CoA:citramalate CoA-transferase, EC 2.8.3.7
   S-Citramalate + Succinyl-CoA <=> L-Citramalyl-CoA + Succinate  (cytosol)
   Genes: reu:Reut_B3541 or cau:Caur_0178

4. Itaconate--CoA ligase (ADP-forming), EC 6.2.1.5
   ATP + CoA + Itaconate <=> ADP + Phosphate + Itaconyl-CoA  (cytosol)
   Genes: lri:NCTC12151_02189 or mtt:Ftrac_1148 or lri:NCTC12151_02190